AGORA2 Bacteroides caccae ERR2221107: Drug metabolism
Organism: Bacteroides caccae ERR2221107
4 reactions.

- ATP [cytosol] + Water [cytosol] + potassium [periplasm] => ADP [cytosol] + proton [periplasm] + potassium [cytosol] + hydrogenphosphate [cytosol]. H+/K+ Gastric/Non-Gastric P-ATPase And ABC ATPase, periplasmatic (EC 3.6.3.10, 3.6.3.12), no gene assigned.
- 2 Water + Kestose (2 fru, 1 glc inulin-type fructo-oligosaccharide) => 2 D-Fructose + D-glucose in the periplasm. Beta-2-1 fructan degradation, extracellular, periplasmatic, no gene assigned.
- 4 Water + Kestopentaose (4 fru, 1 glc inulin-type fructo-oligosaccharide) => 4 D-Fructose + D-glucose in the periplasm. Beta-2-1 fructan degradation, extracellular, periplasmatic, no gene assigned.
- 3 Water + Kestotetraose (3 fru, 1 glc inulin-type fructo-oligosaccharide) => 3 D-Fructose + D-glucose in the periplasm. Beta-2-1 fructan degradation, extracellular, periplasmatic, no gene assigned.